Organism: Micromonas commoda
Source: MapMan bin assignment (PLAZA 5.0)

Component MCM2 (1):
MCO02G357

Component MCM3 (1):
MCO01G199

Component MCM4 (1):
MCO12G153

Component MCM5 (1):
MCO13G108

Component MCM6 (1):
MCO01G695

Component MCM7 (1):
MCO01G344

Associated component ETG1 (1):
MCO09G187

Associated component BICE1 (1):
MCO03G595

MapMan bin: Cell cycle organisation > DNA replication > preinitiation > MCM replicative DNA helicase complex
Identifier: 13.2.1.2
Parent bin: Cell cycle organisation > DNA replication > preinitiation
Child terms with annotated genes: Cell cycle organisation > DNA replication > preinitiation > MCM replicative DNA helicase complex > component MCM2 (1); Cell cycle organisation > DNA replication > preinitiation > MCM replicative DNA helicase complex > component MCM3 (1); Cell cycle organisation > DNA replication > preinitiation > MCM replicative DNA helicase complex > component MCM4 (1); Cell cycle organisation > DNA replication > preinitiation > MCM replicative DNA helicase complex > component MCM5 (1); Cell cycle organisation > DNA replication > preinitiation > MCM replicative DNA helicase complex > component MCM6 (1); Cell cycle organisation > DNA replication > preinitiation > MCM replicative DNA helicase complex > component MCM7 (1); Cell cycle organisation > DNA replication > preinitiation > MCM replicative DNA helicase complex > associated component ETG1 (1); Cell cycle organisation > DNA replication > preinitiation > MCM replicative DNA helicase complex > associated component BICE1 (1)
